(R)-mevalonate biosynthesis in Natrinema zhouii

Class: Metabolic intermediate biosynthesis. Proteins placed by automatic annotation (unreviewed entries).

Sub-pathway: (R)-mevalonate from acetyl-CoA
Step 3 of 3: hydroxymethylglutaryl-CoA reductase (NADPH) (EC 1.1.1.34). Genes: hmgA (HYG81_12750, A0A7D6CNB3)
  (R)-mevalonate + 2 NADP(+) + CoA = (3S)-3-hydroxy-3-methylglutaryl-CoA + 2 NADPH + 2 H(+) [RHEA:15989]
